L-histidine degradation into L-glutamate in Brevibacillus gelatini

Class: Amino-acid degradation. Proteins placed by automatic annotation (unreviewed entries).

Sub-pathway: N-formimidoyl-L-glutamate from L-histidine
Step 1 of 3: histidine ammonia-lyase (EC 4.3.1.3). Genes: hutH (EDM57_06640, A0A3M8B569)
  L-histidine = trans-urocanate + NH4(+) [RHEA:21232]
Step 2 of 3: urocanate hydratase (EC 4.2.1.49). Genes: hutU (EDM57_13800, A0A3M8AXL8)
  4-imidazolone-5-propanoate = trans-urocanate + H2O [RHEA:13101]
Step 3 of 3: imidazolonepropionase (EC 3.5.2.7). Genes: hutI (EDM57_13805, A0A3M8AX68)
  4-imidazolone-5-propanoate + H2O = N-formimidoyl-L-glutamate [RHEA:23660]
